A KEGG organism pathway
Organism: Cryptomeria japonica (Japanese cedar) (Eukaryotes > Plants > other Seed plants > Cypress family)
Projected from a reference pathway through KEGG orthologs, so not all of it need apply to this organism.

## Reaction sequence 1
1) Octanoyl-[acp] => [Lipoyl-carrier protein E2]-N6-octanoyl-L-lysine. Octanoyl-[acp] + Lipoyl-carrier protein E2 <=> [Lipoyl-carrier protein E2]-N6-octanoyl-L-lysine + Acyl-carrier protein (R12427, EC 2.3.1.181). Catalysed by lipoyl(octanoyl) transferase: 131035060.
2) [Lipoyl-carrier protein E2]-N6-octanoyl-L-lysine => Enzyme N6-(dihydrolipoyl)lysine. [Lipoyl-carrier protein E2]-N6-octanoyl-L-lysine + [Fe-S] cluster scaffold protein carrying a [4Fe-4S]2+ cluster + 2 S-Adenosyl-L-methionine + 2 Reduced [2Fe-2S] ferredoxin + 8 H+ <=> Enzyme N6-(dihydrolipoyl)lysine + [Fe-S] cluster scaffold protein + 2 Hydrogen sulfide + 4 Fe2+ + 2 L-Methionine + 2 5'-Deoxyadenosine + 2 Oxidized [2Fe-2S] ferredoxin (R12423, EC 2.8.1.8). Catalysed by lipoyl synthase: 131063763.
3) From the substrate of step 1: Octanoyl-[acp] => [Glycine cleavage system H]-N6-octanoyl-L-lysine. Octanoyl-[acp] + Glycine cleavage system H <=> [Glycine cleavage system H]-N6-octanoyl-L-lysine + Acyl-carrier protein (R12428, EC 2.3.1.181). Catalysed by lipoyl(octanoyl) transferase: 131035060; lipoyl(octanoyl) transferase 2: 131037372.
4) [Glycine cleavage system H]-N6-octanoyl-L-lysine => Dihydrolipoylprotein. [Glycine cleavage system H]-N6-octanoyl-L-lysine + [Fe-S] cluster scaffold protein carrying a [4Fe-4S]2+ cluster + 2 S-Adenosyl-L-methionine + 2 Reduced [2Fe-2S] ferredoxin + 8 H+ <=> Dihydrolipoylprotein + [Fe-S] cluster scaffold protein + 2 Hydrogen sulfide + 4 Fe2+ + 2 L-Methionine + 2 5'-Deoxyadenosine + 2 Oxidized [2Fe-2S] ferredoxin (R12424, EC 2.8.1.8). Catalysed by lipoyl synthase: 131063763.

## Further reactions
- Pyruvate + Thiamin diphosphate => 2-(alpha-Hydroxyethyl)thiamine diphosphate. Pyruvate + Thiamin diphosphate <=> 2-(alpha-Hydroxyethyl)thiamine diphosphate + CO2 (R00014, EC 1.2.4.1). Catalysed by pyruvate dehydrogenase E1 component subunit alpha: 131046318, 131051057, 131063954; pyruvate dehydrogenase E1 component subunit beta: 131046353.
- 2-(alpha-Hydroxyethyl)thiamine diphosphate + Enzyme N6-(lipoyl)lysine <=> [Dihydrolipoyllysine-residue acetyltransferase] S-acetyldihydrolipoyllysine + Thiamin diphosphate (R03270, EC 1.2.4.1). Catalysed by pyruvate dehydrogenase E1 component subunit alpha: 131046318, 131051057, 131063954; pyruvate dehydrogenase E1 component subunit beta: 131046353.
- [Dihydrolipoyllysine-residue acetyltransferase] S-acetyldihydrolipoyllysine => Acetyl-CoA + Enzyme N6-(dihydrolipoyl)lysine. Acetyl-CoA + Enzyme N6-(dihydrolipoyl)lysine <=> CoA + [Dihydrolipoyllysine-residue acetyltransferase] S-acetyldihydrolipoyllysine (R02569, EC 2.3.1.12). Catalysed by pyruvate dehydrogenase E2 component (dihydrolipoyllysine-residue acetyltransferase): 131035274, 131061023.
- [Protein]-S8-aminomethyldihydrolipoyllysine + Tetrahydrofolate <=> Dihydrolipoylprotein + 5,10-Methylenetetrahydrofolate + Ammonia (R04125, EC 2.1.2.10). Catalysed by glycine cleavage system T protein (aminomethyltransferase): 131073948.
- Links Enzyme N6-(dihydrolipoyl)lysine + 2-Methylpropanoyl-CoA and [Dihydrolipoyllysine-residue (2-methylpropanoyl)transferase] S-(2-methylpropanoyl)dihydrolipoyllysine. 2-Methylpropanoyl-CoA + Enzyme N6-(dihydrolipoyl)lysine <=> CoA + [Dihydrolipoyllysine-residue (2-methylpropanoyl)transferase] S-(2-methylpropanoyl)dihydrolipoyllysine (R02662, EC 2.3.1.168). Catalysed by 2-oxoisovalerate dehydrogenase E2 component (dihydrolipoyl transacylase): 131049928.
- Links Enzyme N6-(dihydrolipoyl)lysine + (S)-2-Methylbutanoyl-CoA and [Dihydrolipoyllysine-residue (2-methylpropanoyl)transferase] S-(2-methylbutanoyl)dihydrolipoyllysine. (S)-2-Methylbutanoyl-CoA + Enzyme N6-(dihydrolipoyl)lysine <=> CoA + [Dihydrolipoyllysine-residue (2-methylpropanoyl)transferase] S-(2-methylbutanoyl)dihydrolipoyllysine (R03174, EC 2.3.1.168). Catalysed by 2-oxoisovalerate dehydrogenase E2 component (dihydrolipoyl transacylase): 131049928.
- Links Enzyme N6-(dihydrolipoyl)lysine + 3-Methylbutanoyl-CoA and [Dihydrolipoyllysine-residue (2-methylpropanoyl)transferase] S-(3-methylbutanoyl)dihydrolipoyllysine. 3-Methylbutanoyl-CoA + Enzyme N6-(dihydrolipoyl)lysine <=> CoA + [Dihydrolipoyllysine-residue (2-methylpropanoyl)transferase] S-(3-methylbutanoyl)dihydrolipoyllysine (R04097, EC 2.3.1.168). Catalysed by 2-oxoisovalerate dehydrogenase E2 component (dihydrolipoyl transacylase): 131049928.
- Links Thiamin diphosphate + 3-Methyl-2-oxobutanoic acid and 2-Methyl-1-hydroxypropyl-ThPP. 3-Methyl-2-oxobutanoic acid + Thiamin diphosphate <=> 2-Methyl-1-hydroxypropyl-ThPP + CO2 (R07599, EC 1.2.4.4). Catalysed by 2-oxoisovalerate dehydrogenase E1 component subunit alpha: 131041197; 2-oxoisovalerate dehydrogenase E1 component subunit beta: 131079617.
- Links 2-Methyl-1-hydroxypropyl-ThPP + Enzyme N6-(lipoyl)lysine and Thiamin diphosphate + [Dihydrolipoyllysine-residue (2-methylpropanoyl)transferase] S-(2-methylpropanoyl)dihydrolipoyllysine. 2-Methyl-1-hydroxypropyl-ThPP + Enzyme N6-(lipoyl)lysine <=> [Dihydrolipoyllysine-residue (2-methylpropanoyl)transferase] S-(2-methylpropanoyl)dihydrolipoyllysine + Thiamin diphosphate (R07600, EC 1.2.4.4). Catalysed by 2-oxoisovalerate dehydrogenase E1 component subunit alpha: 131041197; 2-oxoisovalerate dehydrogenase E1 component subunit beta: 131079617.
- Links Thiamin diphosphate + 4-Methyl-2-oxopentanoate and 3-Methyl-1-hydroxybutyl-ThPP. 4-Methyl-2-oxopentanoate + Thiamin diphosphate <=> 3-Methyl-1-hydroxybutyl-ThPP + CO2 (R07601, EC 1.2.4.4). Catalysed by 2-oxoisovalerate dehydrogenase E1 component subunit alpha: 131041197; 2-oxoisovalerate dehydrogenase E1 component subunit beta: 131079617.
- Links 3-Methyl-1-hydroxybutyl-ThPP + Enzyme N6-(lipoyl)lysine and Thiamin diphosphate + [Dihydrolipoyllysine-residue (2-methylpropanoyl)transferase] S-(3-methylbutanoyl)dihydrolipoyllysine. 3-Methyl-1-hydroxybutyl-ThPP + Enzyme N6-(lipoyl)lysine <=> [Dihydrolipoyllysine-residue (2-methylpropanoyl)transferase] S-(3-methylbutanoyl)dihydrolipoyllysine + Thiamin diphosphate (R07602, EC 1.2.4.4). Catalysed by 2-oxoisovalerate dehydrogenase E1 component subunit alpha: 131041197; 2-oxoisovalerate dehydrogenase E1 component subunit beta: 131079617.
- Links Thiamin diphosphate + (S)-3-Methyl-2-oxopentanoic acid and 2-Methyl-1-hydroxybutyl-ThPP. (S)-3-Methyl-2-oxopentanoic acid + Thiamin diphosphate <=> 2-Methyl-1-hydroxybutyl-ThPP + CO2 (R07603, EC 1.2.4.4). Catalysed by 2-oxoisovalerate dehydrogenase E1 component subunit alpha: 131041197; 2-oxoisovalerate dehydrogenase E1 component subunit beta: 131079617.
- Links 2-Methyl-1-hydroxybutyl-ThPP + Enzyme N6-(lipoyl)lysine and Thiamin diphosphate + [Dihydrolipoyllysine-residue (2-methylpropanoyl)transferase] S-(2-methylbutanoyl)dihydrolipoyllysine. 2-Methyl-1-hydroxybutyl-ThPP + Enzyme N6-(lipoyl)lysine <=> [Dihydrolipoyllysine-residue (2-methylpropanoyl)transferase] S-(2-methylbutanoyl)dihydrolipoyllysine + Thiamin diphosphate (R07604, EC 1.2.4.4). Catalysed by 2-oxoisovalerate dehydrogenase E1 component subunit alpha: 131041197; 2-oxoisovalerate dehydrogenase E1 component subunit beta: 131079617.

The pathway described above: Lipoic acid metabolism - Cryptomeria japonica (Japanese cedar)
KEGG pathway cjf00785
Class: Metabolism > Metabolism of cofactors and vitamins

## Modules complete in this genome
- Lipoic acid biosynthesis, plants and bacteria, octanoyl-ACP => dihydrolipoyl-E2/H (M00881)
- Lipoic acid biosynthesis, eukaryotes, octanoyl-ACP => dihydrolipoyl-H (M00882)
